FAD biosynthesis in Leptospira sarikeiensis

Class: Cofactor biosynthesis. Proteins placed by automatic annotation (unreviewed entries).

Sub-pathway: FAD from FMN
Step 1 of 1: FAD synthase (EC 2.7.7.2); riboflavin kinase (EC 2.7.1.26). Genes: EHQ64_06445 (A0A4R9KCG0)
  FMN + ATP + H(+) = FAD + diphosphate [RHEA:17237]
  riboflavin + ATP = FMN + ADP + H(+) [RHEA:14357]
